EMBL GEMs Acidithrix ferrooxidans Py F3: genome-scale metabolic model of Acidithrix ferrooxidans Py F3
Built automatically with CarveMe from the RefSeq genome (Machado et al. 2018, PMID 30192979).

The model has 1333 reactions, 1029 metabolites and 607 genes. Metabolites by compartment: cytosol 776, periplasm 139, extracellular space 114.
The model file names no subsystems; reactions are grouped by the subsystem or pathway that their identifiers have in BiGG, VMH, KEGG or MetaCyc, so a group may be only a fragment of its pathway.

Subsystems (reactions, genes):
- Exchange and demand reactions: 114, 0
- Cell Envelope Biosynthesis: 113, 50
- Cofactor and Prosthetic Group Biosynthesis: 111, 96
- Glycerophospholipid metabolism: 104, 13
- Transport, Inner Membrane: 87, 26
- Nucleotide Salvage Pathway: 67, 40
- Alternate Carbon Metabolism: 63, 59
- Transport, Outer Membrane Porin: 50, 2
- Membrane Lipid Metabolism: 50, 19
- Transport: 40, 20
- Lipopolysaccharide Biosynthesis / Recycling: 29, 5
- Transport, extracellular: 28, 5
- Purine and Pyrimidine Biosynthesis: 22, 19
- Arginine and proline metabolism: 21, 22
- Glycolysis / Gluconeogenesis: 20, 24
- Reactions with no subsystem: 20, 9
- Inorganic Ion Transport and Metabolism: 20, 4
- Valine, leucine, and isoleucine metabolism: 19, 18
- Tyrosine, Tryptophan, and Phenylalanine Metabolism: 19, 22
- Methionine Metabolism: 15, 13
- Histidine metabolism: 14, 13
- Threonine and Lysine Metabolism: 13, 15
- Citric Acid Cycle: 12, 15
- Cysteine Metabolism: 11, 14
- Amino acids and related molecules: 10, 7
- Membrane Metabolism: 10, 1
- Folate Metabolism: 10, 7
- Pentose phosphate pathway: 10, 13
- Murein Recycling: 9, 2
- Aromatic Compound degradation: 9, 6
- Oxidative Phosphorylation: 9, 15
- Transport, Outer Membrane: 8, 2
- Glycine and Serine Metabolism: 8, 9
- Carbohydrates and related molecules: 8, 4
- Vitamins and Cofactor Biosynthesis: 7, 5
- Aromatic Compounds Degradation, B Ketoadipate pathway: 6, 1
- Pyruvate metabolism: 6, 5
- Lysine metabolism: 6, 5
- Murein Biosynthesis: 6, 3
- 4 hydroxyphenylacetate catabolism: 5, 2
- Lipids: 5, 3
- Alanine and Aspartate Metabolism: 5, 6
- Redox Metabolism: 5, 4
- Methylglyoxal Metabolism: 4, 4
- Sulfur metabolism: 4, 3
- Purine metabolism: 4, 1
- Polyprenyl Metabolism: 4, 1
- Fatty Acid Metabolism: 4, 2
- Valine, leucine and isoleucine degradation: 4, 2
- Glutamate metabolism: 4, 7
- Central Metabolism: 4, 8
- Anaplerotic Reactions: 4, 4
- Fatty Acid Degradation: 3, 5
- Propanoate metabolism: 3, 7
- Amino Acid Metabolism: 3, 5
- Nitrogen metabolism: 3, 1
- Fatty acid activation: 3, 4
- Energy Metabolism: 3, 4
- TCA cycle: 3, 6
- Galactose metabolism: 3, 2
- Glyoxylate Metabolism: 3, 1
- Glycine, serine, alanine, and threonine metabolism: 3, 3
- Nucleotide Metabolism: 2, 2
- Nucleotides: 2, 2
- Thiamine metabolism: 2, 1
- Glycerolipid metabolism: 2, 3
- Folate biosynthesis: 2, 1
- Riboflavin metabolism: 2, 1
- Glyoxylate and dicarboxylate metabolism: 2, 2
- Starch and sucrose metabolism: 2, 2
- Fructose and mannose metabolism: 2, 3
- Biomass and maintenance functions: 2, 2
- Gluconeogenesis: 2, 1
- Respiration: 2, 2
- Ubiquinone and other terpenoid-quinone biosynthesis: 1, 1
- Benzoate degradation: 1, 2
- Aminosugars metabolism: 1, 1
- Coenzymes and prosthetic groups: 1, 1
- IMP Biosynthesis: 1, 3
- Ubiquinone Biosynthesis: 1, 1
- Phenylalanine, tyrosine and tryptophan biosynthesis: 1, 2
- Alternate Carbon and Nitrogen source, Amines and Polyamines Metabolism: 1, 1
- Methanogenesis: 1, 3
- Putative Transporters: 1, 0
- Pyrimidine metabolism: 1, 1
- Fatty acid synthesis: 1, 0
- Glycine, serine and threonine metabolism: 1, 2
- One carbon pool by folate: 1, 1
- Other Amino Acid Metabolism: 1, 0
- Butanoate metabolism: 1, 1
- Tyrosine metabolism: 1, 1
- Terpenoid backbone biosynthesis: 1, 1
- Respiratory chain: 1, 1
- Inositol phosphate metabolism: 1, 2
- 1 2 Propanediol Catabolism: 1, 1
- Inositol Metabolism: 1, 1
- Nicotinate and nicotinamide metabolism: 1, 1
- Other: 1, 0
- NAD Metabolism: 1, 0
- Glutathione metabolism: 1, 2
- CoA Biosynthesis: 1, 1
- Nucleotides and nucleic acids: 1, 1
- Calvin cycle/Pentose phosphate pathway: 1, 1
- Carbon fixation: 1, 2
- Secondary transporters: 1, 0
- Oxidoreduction of electron transfer metabolites: 1, 1
- SUC transport: 1, 0
- Phosphate and sulfur: 1, 1
- Lipopolysaccharide biosynthesis: 1, 1
- Cofactor and Prosthetic Group Metabolism: 1, 4
- Tryptophan metabolism: 1, 1
- Aminosugar metabolism: 1, 1
- UREA CYCLE: 1, 3

Biomass reaction Biomass reaction: 0.000215957 10-Formyltetrahydrofolate + 0.497466 L-Alanine + 0.000215957 S-Adenosyl-L-methionine + 0.286451 L-Arginine + 0.233442 L-Asparagine + 0.233442 L-Aspartate + 52.4155 ATP + 0.00504062 Calcium + 0.00504062 Chloride + 0.000557809 Coenzyme A + 9.68419e-05 Co2+ + 0.129292 CTP + 0.000686609 Cu2+ + 0.0886878 L-Cysteine + 0.0253397 DATP + 0.0261638 DCTP + 0.0261638 DGTP + 0.0253397 DTTP + 0.000215957 Flavin adenine dinucleotide oxidized + 0.00650293 Fe2+ + 0.00756142 Fe3+ + 0.254849 L-Glutamine + 0.254849 L-Glutamate + 0.59329 Glycine + 0.208303 GTP + 47.0666 H2O + 0.0917461 L-Histidine + 0.281354 L-Isoleucine + 0.189029 Potassium + 0.436303 L-Leucine + 0.332324 L-Lysine + 0.148832 L-Methionine + 0.00840103 Magnesium + 0.000215957 5,10-Methylenetetrahydrofolate + 0.000669178 Mn2+ + 9.68419e-05 Menaquinol 8 + 0.00177318 Nicotinamide adenine dinucleotide + 0.000432883 Nicotinamide adenine dinucleotide phosphate + 0.179414 L-Phenylalanine + 0.214074 L-Proline + 0.000215957 Pyridoxal 5'-phosphate + 0.000215957 Riboflavin + 0.208977 L-Serine + 0.004201 Sulfate + 0.000215957 5,6,7,8-Tetrahydrofolate + 0.000215957 Thiamine diphosphate + 0.245675 L-Threonine + 0.0550478 L-Tryptophan + 0.133541 L-Tyrosine + 0.0968419 Undecaprenyl-diphospho-N-acetylmuramoyl-(N-acetylglucosamine)-L-ala-D-glu-meso-2,6-diaminopimeloyl-D-ala-D-ala + 0.139553 UTP + 0.409798 L-Valine + 0.000330231 Zinc => 52.2462 ADP + 52.2462 H+ + 52.242 Phosphate + 0.749462 Diphosphate